One subsystem of EMBL GEMs Acidothermus cellulolyticus 11B 11B ATCC 43068, a genome-scale metabolic model of Acidothermus cellulolyticus 11B 11B ATCC 43068: 6 reactions and 3 genes.
The model file names no subsystems; reactions are grouped by the subsystem or pathway that their identifiers have in BiGG, VMH, KEGG or MetaCyc, so a group may be only a fragment of its pathway.

1. Alpha-glucuronidase, de-branching xylan
   H2O + Xylan (4 backbone units, 1 glcur side chain) ⇌ D-Glucuronate + Xylotetraose  (cytosol)

2. Exo-xylosidase
   3 H2O + Xylotetraose ⇌ 4 D-Xylose  (cytosol)
   Genes: WP_011720494.1 or WP_011720885.1

3. Exo-xylosidase
   2 H2O + Xylotriose ⇌ 3 D-Xylose  (cytosol)
   Genes: WP_011720494.1 or WP_011720885.1

4. Exo-xylosidase
   H2O + Xylobiose ⇌ 2 D-Xylose  (cytosol)
   Genes: WP_011720494.1 or WP_011720885.1

5. Xylanase (endo-acting) (extracellular)
   H2O + Xylan (12 backbone units, 3 glcur side chain) → Xylan (4 backbone units, 1 glcur side chain) + Xylan (8 backbone units, 2 glcur side chain)  (extracellular space)
   Genes: WP_011719019.1

6. Xylanase (endo-acting) (extracellular)
   H2O + Xylan (8 backbone units, 2 glcur side chain) → 2 Xylan (4 backbone units, 1 glcur side chain)  (extracellular space)
   Genes: WP_011719019.1

Genes: WP_011719019.1, WP_011720494.1, WP_011720885.1

Subsystem: Xylan Metabolism